Propanoate degradation in Amantichitinum ursilacus

Class: Organic acid metabolism. Proteins placed by automatic annotation (unreviewed entries).

Member: aconitate hydratase (EC 4.2.1.3); 2-methylisocitrate dehydratase (EC 4.2.1.99). Genes: acnB (WG78_01400, A0A0N1JTW8)
  citrate = D-threo-isocitrate [RHEA:10336]
  (2S,3R)-3-hydroxybutane-1,2,3-tricarboxylate = 2-methyl-cis-aconitate + H2O [RHEA:17941]
